Organism: Digitaria exilis
Source: MapMan bin assignment (PLAZA 5.0)

Genes assigned to this bin (6):
Dexi7A01G0020500, Dexi7A01G0020600, Dexi7B01G0021290, Dexi9A01G0019280, Dexi9A01G0019290, Dexi9B01G0018810

MapMan bin: Cytoskeleton organisation > microtubular network > microtubule dynamics > microtubule (MT) plus-end-tracking > MT plus-end-tracking protein (EB1)
Identifier: 20.1.5.1.1
Parent bin: Cytoskeleton organisation > microtubular network > microtubule dynamics > microtubule (MT) plus-end-tracking
